A KEGG organism pathway
Organism: Xanthomonas cucurbitae (Prokaryotes > Bacteria > other Gammaproteobacteria > Xanthomonas)
The steps and any description are KEGG's general ones. This genome's genes are matched to them by orthology.
Only part of this genome's gene assignments is listed here.

Genes
  rrf (EBN15_18265): 5S ribosomal RNA [K01985]
  EBN15_03735: 50S ribosomal protein L10 [K02864]
  rplK (EBN15_03725): large subunit ribosomal protein L11 [K02867]
  EBN15_03875: 50S ribosomal protein L15 [K02876]
  EBN15_03815: 50S ribosomal protein L16 [K02878]
  rplQ (EBN15_03905): large subunit ribosomal protein L17 [K02879]
  EBN15_09380: 50S ribosomal protein L20 [K02887]
  rplU (EBN15_05035): large subunit ribosomal protein L21 [K02888]
  EBN15_03675: 50S ribosomal protein L25/general stress protein Ctc [K02897]
  EBN15_05040: 50S ribosomal protein L27 [K02899]
  rpmG (EBN15_00765): large subunit ribosomal protein L33 [K02913]
  EBN15_20015: 50S ribosomal protein L34 [K02914]
  EBN15_03855: 50S ribosomal protein L6 [K02933]
  EBN15_03890: 30S ribosomal protein S11 [K02948]
  rpsR (EBN15_06870): small subunit ribosomal protein S18 [K02963]
  EBN15_03800: 30S ribosomal protein S19 [K02965]
  rpsB (EBN15_05970): small subunit ribosomal protein S2 [K02967]
  EBN15_18150: 30S ribosomal protein S21 [K02970]
  EBN15_03895: 30S ribosomal protein S4 [K02986]
  EBN15_16820: 30S ribosomal protein S9 [K02996]
  EBN15_12140: 30S ribosomal protein THX [K19033]

The pathway described above: Ribosome - Xanthomonas cucurbitae
KEGG pathway xcz03010
Class: Genetic Information Processing > Translation
